Cell junction organization

Organism: Xenopus tropicalis
Source: Reactome R-XTR-446728; GO: cell junction assembly (GO:0034329)

Inferred computationally, by protein orthology, from the curated human pathway; names of forms and residue numbers follow that pathway's proteins.

Parent pathway: Cell-Cell communication
Child pathways:
- Cell-cell junction organization
- Cell-extracellular matrix interactions
- Type I hemidesmosome assembly

Genes (sub-pathways included) (142): 6881, 7999, 9093, A0A803J6M0, LOC100485548, LOC100486672, LOC100486870, LOC100487067, LOC100487632, LOC100498553, LOC116407737, LOC116411633, LOC116411635, actn1, adam13, adam19, amot, angptl4, arhgap32, arhgef6, banp, cadm1, cadm2, cadm3, canx, cdh10, cdh11, cdh12, cdh13, cdh15, cdh17, cdh18, cdh2, cdh24, cdh3, cdh4, cdh5, cdh6, cdh7, cdh8, cdh9, col17a1, csnk2a1, csnk2b, ctnna1, ctnnb1, ctnnd1, dad1, dnm2, eed, eps15, ezh2, fblim1, fermt2, flna, flnc, furin, fyn, h2ac13, h2ac17, h2ax.2, h2bc11, h2bc21, h4c3, hdac1, hdac2, hoxc8, il11ra, il6, il6st, ilf3, ilk, itga6, itgb1, itgb4, jak1, jak2, jup, kmt5a, mdm2, mogs, mtbp, nectin1, nectin2, nectin3, ostc, parvb, pcsk6, pcsk7, pip5k1c, plec, pomt1, pomt2, psma1, psma2, psma3, psma4, psma5, psma6, psma7, psmb1, psmb2, psmc1, psmc2, psmc3, psmc4, psmc5, psmc6, psmd1, psmd11, psmd12, psmd13, psmd14, psmd2, psmd3, psmd6, psmd7, psmd8, rack1, rbbp4, rbbp7, rpn1, rpn2, rps27a, sec11a, sec11c, smarca4, sp1, spcs1, spcs2, spcs3, src, stt3a, suz12, tle1, tnks2, tyk2, uba52, ubc, vasp, zeb1, zeb2